# Protein biosynthesis > organelle machinery > mitochondrial ribosome > large ribosomal subunit proteome > component mtRPL3

Organism: Oryza brachyantha
Source: MapMan bin assignment (PLAZA 5.0)

Genes assigned to this bin (1):
- OB01G19620

Identifier: 17.7.1.1.4
Parent bin: Protein biosynthesis > organelle machinery > mitochondrial ribosome > large ribosomal subunit proteome
